L-methionine biosynthesis via de novo pathway in Jiangella alba

Class: Amino-acid biosynthesis. Proteins placed by automatic annotation (unreviewed entries).

Sub-pathway: L-homoserine from L-aspartate
Step 1 of 3: aspartate kinase (EC 2.7.2.4). Genes: SAMN04488561_4423 (A0A1H5PI35)
  L-aspartate + ATP = 4-phospho-L-aspartate + ADP [RHEA:23776]
Step 2 of 3: aspartate-semialdehyde dehydrogenase (EC 1.2.1.11). Genes: asd (SAMN04488561_4422, A0A1H5PK46)
  L-aspartate 4-semialdehyde + phosphate + NADP(+) = 4-phospho-L-aspartate + NADPH + H(+) [RHEA:24284]
Step 3 of 3: homoserine dehydrogenase (EC 1.1.1.3). Genes: SAMN04488561_6266 (A0A1H5PWJ1)
  L-homoserine + NAD(+) = L-aspartate 4-semialdehyde + NADH + H(+) [RHEA:15757]
  L-homoserine + NADP(+) = L-aspartate 4-semialdehyde + NADPH + H(+) [RHEA:15761]

Sub-pathway: L-methionine from L-homocysteine (MetE route)
Step 1 of 1: 5-methyltetrahydropteroyltriglutamate--homocysteine S-methyltransferase (EC 2.1.1.14). Genes: metE (SAMN04488561_1056, A0A1H5I4S6)
  5-methyltetrahydropteroyltri-L-glutamate + L-homocysteine = tetrahydropteroyltri-L-glutamate + L-methionine [RHEA:21196]

Sub-pathway: L-methionine from L-homocysteine (MetH route)
Step 1 of 1: methionine synthase (EC 2.1.1.13). Genes: SAMN04488561_0396 (A0A1H5DG57), SAMN04488561_2830 (A0A1H5LY60)
  (6S)-5-methyl-5,6,7,8-tetrahydrofolate + L-homocysteine = (6S)-5,6,7,8-tetrahydrofolate + L-methionine [RHEA:11172]

Sub-pathway: O-acetyl-L-homoserine from L-homoserine
Step 1 of 1: homoserine O-acetyltransferase (EC 2.3.1.31). Genes: metXA (SAMN04488561_2402, A0A1H5L696)
  L-homoserine + acetyl-CoA = O-acetyl-L-homoserine + CoA [RHEA:13701]
